Glutathione biosynthesis in Chaetops frenatus

Class: Sulfur metabolism. Proteins placed by automatic annotation (unreviewed entries).

Sub-pathway: glutathione from L-cysteine and L-glutamate
Step 1 of 2: glutamate--cysteine ligase (EC 6.3.2.2). Genes: Gclc (CHAFRE_R01718, A0A7L3EIS3)
  L-cysteine + L-glutamate + ATP = gamma-L-glutamyl-L-cysteine + ADP + phosphate + H(+) [RHEA:13285]
Step 2 of 2: glutathione synthase (EC 6.3.2.3). Genes: Gss (CHAFRE_R05043, A0A7L3EMD2)
  gamma-L-glutamyl-L-cysteine + glycine + ATP = glutathione + ADP + phosphate + H(+) [RHEA:13557]
  gamma-L-glutamyl-(2S)-2-aminobutanoate + glycine + ATP = ophthalmate + ADP + phosphate + H(+) [RHEA:72075]

Not placed at a step:
Other members. Genes: Gclm (CHAFRE_R10407, A0A7L3E5K4)
